Pathway: Cysteine and methionine metabolism - Polynucleobacter tropicus
KEGG pathway ptrp00270
Organism: Polynucleobacter tropicus (Prokaryotes > Bacteria > Betaproteobacteria > Polynucleobacter)
The steps and any description are KEGG's general ones. This genome's genes are matched to them by orthology.
Class: Metabolism > Amino acid metabolism

Cysteine and methionine are sulfur-containing amino acids. Cysteine is synthesized from serine through different pathways in different organism groups. In bacteria and plants, cysteine is converted from serine (via acetylserine) by transfer of hydrogen sulfide. In animals, methionine-derived homocysteine is used as sulfur source and its condensation product with serine (cystathionine) is converted to cysteine. Cysteine is metabolized to pyruvate in multiple routes. Methionine is an essential amino acid, which animals cannot synthesize. In bacteria and plants, methionine is synthesized from aspartate. S-Adenosylmethionine (SAM), synthesized from methionine and ATP, is a methyl group donor in many important transfer reactions including DNA methylation for regulation of gene expression. SAM may also be used to regenerate methionine in the methionine salvage pathway.

## Cysteine biosynthesis, serine => cysteine (module M00021, complete in this genome)
(1) L-Serine <=> O-Acetyl-L-serine. L-Serine + Acetyl-CoA <=> O-Acetyl-L-serine + CoA (R00586, EC 2.3.1.30). Catalysed by serine O-acetyltransferase: DCO17_05265, cysE (DCO17_05770).
(2) O-Acetyl-L-serine + Hydrogen sulfide => L-Cysteine. O-Acetyl-L-serine + Hydrogen sulfide <=> L-Cysteine + Acetate (R00897, EC 2.5.1.47). Catalysed by cysteine synthase: cysK (DCO17_05250), cysK (DCO17_07675).

## Methionine biosynthesis, aspartate => homoserine => methionine (module M00017, partly present)
(1) L-Aspartate => 4-Phospho-L-aspartate. ATP + L-Aspartate <=> ADP + 4-Phospho-L-aspartate (R00480, EC 2.7.2.4). Catalysed by aspartate kinase: DCO17_05720.
(2) 4-Phospho-L-aspartate => L-Aspartate 4-semialdehyde. L-Aspartate 4-semialdehyde + Orthophosphate + NADP+ <=> 4-Phospho-L-aspartate + NADPH + H+ (R02291, EC 1.2.1.11). Catalysed by aspartate-semialdehyde dehydrogenase: asd (DCO17_06120).
(3) L-Aspartate 4-semialdehyde <=> L-Homoserine. L-Homoserine + NAD+ <=> L-Aspartate 4-semialdehyde + NADH + H+ (R01773, EC 1.1.1.3). Catalysed by homoserine dehydrogenase: DCO17_02280. Alternatively: L-Homoserine + NADP+ <=> L-Aspartate 4-semialdehyde + NADPH + H+ (R01775, EC 1.1.1.3). Catalysed by homoserine dehydrogenase: DCO17_02280.
(4) L-Homoserine <=> O-Succinyl-L-homoserine. Succinyl-CoA + L-Homoserine <=> CoA + O-Succinyl-L-homoserine (R01777, EC 2.3.1.46). Catalysed by homoserine O-acetyltransferase/O-succinyltransferase: DCO17_01960, DCO17_10015.
(5) O-Succinyl-L-homoserine => L-Cystathionine. Reaction R03260. No gene is listed for this step.
(6) From the product of step 3: L-Homoserine => O-Phospho-L-homoserine. Reaction R01771. No gene is listed for this step.
(7) O-Phospho-L-homoserine => L-Cystathionine. Reaction R13363. No gene is listed for this step.
(8) L-Cystathionine => L-Homocysteine. Reaction R01286. No gene is listed for this step.
(9) L-Homocysteine => L-Methionine. 5-Methyltetrahydrofolate + L-Homocysteine <=> Tetrahydrofolate + L-Methionine (R00946, EC 2.1.1.13). Catalysed by 5-methyltetrahydrofolate--homocysteine methyltransferase: DCO17_09855, DCO17_09860.

## Methionine degradation (module M00035, partly present)
(1) L-Methionine => S-Adenosyl-L-methionine. Orthophosphate + Diphosphate + S-Adenosyl-L-methionine <=> ATP + L-Methionine + H2O (R00177, EC 2.5.1.6). Catalysed by S-adenosylmethionine synthetase: DCO17_09975.
(2) S-Adenosyl-L-methionine => S-Adenosyl-L-homocysteine. Reaction R04858. No gene is listed for this step.
(3) S-Adenosyl-L-homocysteine => L-Homocysteine. S-Adenosyl-L-homocysteine + H2O <=> Adenosine + L-Homocysteine (R00192, EC 3.13.2.1). Catalysed by adenosylhomocysteinase: DCO17_09970.
(4) L-Serine + L-Homocysteine => L-Cystathionine. Reaction R01290. No gene is listed for this step.

## Further reactions
- S-Adenosylmethioninamine => 5'-Methylthioadenosine. S-Adenosylmethioninamine + Putrescine <=> 5'-Methylthioadenosine + Spermidine (R01920, EC 2.5.1.16). Catalysed by spermidine synthase: DCO17_05365.
- 5'-Methylthioadenosine => S-Methyl-5-thio-D-ribose 1-phosphate. 5'-Methylthioadenosine + Orthophosphate <=> Adenine + S-Methyl-5-thio-D-ribose 1-phosphate (R01402, EC 2.4.2.28). Catalysed by purine-nucleoside/S-methyl-5'-thioadenosine phosphorylase / adenosine deaminase: pgeF (DCO17_05465).
- 4-Methylthio-2-oxobutanoic acid => L-Methionine. 4-Methylthio-2-oxobutanoic acid + L-Glutamate <=> L-Methionine + 2-Oxoglutarate (R07396, EC 2.6.1.57). Catalysed by aromatic-amino-acid transaminase: DCO17_07770.
- L-Homoserine => O-Acetyl-L-homoserine. Acetyl-CoA + L-Homoserine <=> CoA + O-Acetyl-L-homoserine (R01776, EC 2.3.1.31). Catalysed by homoserine O-acetyltransferase/O-succinyltransferase: DCO17_01960, DCO17_10015.
- 2-Oxobutanoate <=> (S)-2-Aminobutanoate. (S)-2-Aminobutanoate + 2-Oxoglutarate <=> 2-Oxobutanoate + L-Glutamate (R10991, EC 2.6.1.42). Catalysed by branched-chain amino acid aminotransferase: DCO17_09080.
- (S)-2-Aminobutanoate => gamma-L-Glutamyl-L-2-aminobutyrate. ATP + L-Glutamate + (S)-2-Aminobutanoate <=> ADP + Orthophosphate + gamma-L-Glutamyl-L-2-aminobutyrate (R10993, EC 6.3.2.2). Catalysed by glutamate---cysteine ligase: gshA (DCO17_09735).
- gamma-L-Glutamyl-L-2-aminobutyrate => Ophthalmate. ATP + gamma-L-Glutamyl-L-2-aminobutyrate + Glycine <=> ADP + Orthophosphate + Ophthalmate (R10994, EC 6.3.2.3). Catalysed by glutathione synthase: DCO17_09730.
- O-Succinyl-L-homoserine => L-Homocysteine. O-Succinyl-L-homoserine + Hydrogen sulfide <=> L-Homocysteine + Succinate (R01288, EC 2.5.1.-). Catalysed by O-succinylhomoserine sulfhydrylase: DCO17_06065.
- Mercaptopyruvate => Pyruvate. Mercaptopyruvate + Thioredoxin <=> Hydrogen sulfide + Pyruvate + Thioredoxin disulfide (R03105, EC 2.8.1.2). Catalysed by thiosulfate/3-mercaptopyruvate sulfurtransferase: DCO17_08555.
- O-Phospho-L-serine <=> 3-Phosphonooxypyruvate. O-Phospho-L-serine + 2-Oxoglutarate <=> 3-Phosphonooxypyruvate + L-Glutamate (R04173, EC 2.6.1.52). Catalysed by phosphoserine aminotransferase: DCO17_02470.
- 3-Phosphonooxypyruvate <=> 3-Phospho-D-glycerate. 3-Phospho-D-glycerate + NAD+ <=> 3-Phosphonooxypyruvate + NADH + H+ (R01513, EC 1.1.1.95). Catalysed by D-3-phosphoglycerate dehydrogenase / 2-oxoglutarate reductase: DCO17_06790.
- O-Phospho-L-serine => L-Cysteine. O-Phospho-L-serine + Hydrogen sulfide <=> L-Cysteine + Orthophosphate (R07274, EC 2.5.1.47). Catalysed by cysteine synthase: cysK.
- O-Acetyl-L-serine => S-Sulfo-L-cysteine. O-Acetyl-L-serine + Thiosulfate <=> S-Sulfo-L-cysteine + Acetate (R03132, EC 2.5.1.144). Catalysed by S-sulfo-L-cysteine synthase (O-acetyl-L-serine-dependent): DCO17_02535.
- (2R)-3-Sulfolactate <=> 3-Sulfopyruvate. (2R)-3-Sulfolactate + NAD+ <=> 3-Sulfopyruvate + NADH + H+ (R07136, EC 1.1.1.37). Catalysed by malate dehydrogenase: DCO17_06180.

## Modules complete in this genome
- Cysteine biosynthesis, serine => cysteine (M00021)
